Organism: Macaca mulatta

Receptors in cell-cell communication lists:
- NECTIN1: listed by ConnectomeDB2025; inferred from the human pair; PMID 11544254, 12011057
- TIGIT: listed by ConnectomeDB2025; inferred from the human pair; PMID 32503945, 37542773

Ligand: NECTIN4